GTPBP1: predicted functional interactions
Reactome functional interaction network. Organism: Homo sapiens.

GTPBP1 has a predicted functional interaction (classifier score) with HDGF (0.91).